A KEGG organism pathway
Organism: Niveispirillum cyanobacteriorum (Prokaryotes > Bacteria > Alphaproteobacteria > Niveispirillum)
Projected from a reference pathway through KEGG orthologs, so not all of it need apply to this organism.

## Reactions
- L-Aspartate => 4-Phospho-L-aspartate. ATP + L-Aspartate <=> ADP + 4-Phospho-L-aspartate (R00480, EC 2.7.2.4). Catalysed by aspartate kinase: C0V82_11815, C0V82_13060.
- Sulfate => Adenylyl sulfate. ATP + Sulfate <=> Diphosphate + Adenylyl sulfate (R00529, EC 2.7.7.4). Catalysed by bifunctional enzyme CysN/CysC: cysC (C0V82_24725), C0V82_26345; sulfate adenylyltransferase subunit 2: C0V82_24720, C0V82_26350.
- Pyruvate + L-Aspartate 4-semialdehyde => (2S,4S)-4-Hydroxy-2,3,4,5-tetrahydrodipicolinate. L-Aspartate 4-semialdehyde + Pyruvate <=> (2S,4S)-4-Hydroxy-2,3,4,5-tetrahydrodipicolinate + H2O (R10147, EC 4.3.3.7). Catalysed by 4-hydroxy-tetrahydrodipicolinate synthase: C0V82_05775, C0V82_23375.
- (2S,4S)-4-Hydroxy-2,3,4,5-tetrahydrodipicolinate => 2,3,4,5-Tetrahydrodipicolinate. 2,3,4,5-Tetrahydrodipicolinate + NAD+ + H2O <=> (2S,4S)-4-Hydroxy-2,3,4,5-tetrahydrodipicolinate + NADH + H+ (R04198, EC 1.17.1.8). Catalysed by 4-hydroxy-tetrahydrodipicolinate reductase: C0V82_09575.
- (2S,4S)-4-Hydroxy-2,3,4,5-tetrahydrodipicolinate => 2,3,4,5-Tetrahydrodipicolinate. 2,3,4,5-Tetrahydrodipicolinate + NADP+ + H2O <=> (2S,4S)-4-Hydroxy-2,3,4,5-tetrahydrodipicolinate + NADPH + H+ (R04199, EC 1.17.1.8). Catalysed by 4-hydroxy-tetrahydrodipicolinate reductase: C0V82_09575.

## Other genes on the map
- C0V82_00455: aspartate-semialdehyde dehydrogenase [K00133; EC 1.2.1.11]
- C0V82_07030: aspartate-semialdehyde dehydrogenase [K00133; EC 1.2.1.11]

Name of this pathway: Monobactam biosynthesis - Niveispirillum cyanobacteriorum
KEGG pathway ncb00261
Class: Metabolism > Biosynthesis of other secondary metabolites

Monobactams are beta-lactam antibiotics containing a monocyclic beta-lactam nucleus, which is structurally different from penicillin and cephalosporin core structures with another fused ring. This diagram shows biosynthesis of nocardicin A, a naturally occurring monobactam, via the pentapeptide formed by condensation of L-4-hydroxyphenylglycine (L-pHPG), L-arginine and L-serine. Other naturally occurring monobactams are also shown but the biosynthetic pathway is not yet fully characterized. Sulfazecin and other 3-aminomonobactamic acid derivatives are derived from serine or threonine, and tabtoxinine-beta-lactam is a phytotoxin. Aztreonam, a synthetic monobactam originally isolated as SQ 26,180 from Chromobacterium violaceum, is the first clinically used monobactam.
